# Protein homeostasis > ubiquitin-proteasome system > ubiquitin-fold protein deconjugation > ubiquitin deconjugation > UBP deubiquitinase activities > deubiquitinase (UBP27)

Organism: Glycine max
Source: MapMan bin assignment (MapMan store resource 533)

Genes assigned to this bin (2):
- LOC100802492 (ubiquitin carboxyl-terminal hydrolase 27)
- LOC100813815 (ubiquitin carboxyl-terminal hydrolase 27)

Identifier: 19.2.3.1.1.12
Parent bin: Protein homeostasis > ubiquitin-proteasome system > ubiquitin-fold protein deconjugation > ubiquitin deconjugation > UBP deubiquitinase activities
